A KEGG organism pathway
Organism: Phyllopteryx taeniolatus (common seadragon) (Eukaryotes > Animals > Fishes > other Teleostei)
Derived from the reference map by orthology, which does not show that the pathway is active here.

[Reaction sequence 1]
Step 1: Palmitoyl-CoA => trans-Hexadec-2-enoyl-CoA. Palmitoyl-CoA + FAD <=> trans-Hexadec-2-enoyl-CoA + FADH2 (R01279, EC 1.3.3.6, 1.3.8.7, 1.3.8.8, 1.3.8.9). Catalysed by acyl-CoA oxidase: acox3 (133472993), acox1 (133477516); acyl-CoA dehydrogenase: acadm (133488808); long-chain-acyl-CoA dehydrogenase: acadl (133480235); very long chain acyl-CoA dehydrogenase: acadvl (133472714).
Step 2: trans-Hexadec-2-enoyl-CoA <=> (S)-3-Hydroxyhexadecanoyl-CoA. (S)-3-Hydroxyhexadecanoyl-CoA <=> trans-Hexadec-2-enoyl-CoA + H2O (R04738, EC 4.2.1.17). Catalysed by enoyl-CoA hydratase: echs1 (133485417); enoyl-CoA hydratase / 3-hydroxyacyl-CoA dehydrogenase / 3,2-trans-enoyl-CoA isomerase: ehhadh (133486644); enoyl-CoA hydratase / long-chain 3-hydroxyacyl-CoA dehydrogenase: hadhaa (133468555), hadhab (133487742).
Step 3: (S)-3-Hydroxyhexadecanoyl-CoA <=> 3-Oxopalmitoyl-CoA. (S)-3-Hydroxyhexadecanoyl-CoA + NAD+ <=> 3-Oxopalmitoyl-CoA + NADH + H+ (R04737, EC 1.1.1.211, 1.1.1.35). Catalysed by 3-hydroxyacyl-CoA dehydrogenase: hadh (133476853); enoyl-CoA hydratase / 3-hydroxyacyl-CoA dehydrogenase / 3,2-trans-enoyl-CoA isomerase: ehhadh; enoyl-CoA hydratase / long-chain 3-hydroxyacyl-CoA dehydrogenase: hadhaa, hadhab.
Step 4: 3-Oxopalmitoyl-CoA <=> Tetradecanoyl-CoA + Acetyl-CoA. Tetradecanoyl-CoA + Acetyl-CoA <=> CoA + 3-Oxopalmitoyl-CoA (R03991, EC 2.3.1.16). Catalysed by acetyl-CoA acyltransferase 2: acaa2 (133475144); acetyl-CoA acyltransferase: hadhb (133468526); acetyl-CoA acyltransferase 1: acaa1 (133476573).
Step 5: Tetradecanoyl-CoA => trans-Tetradec-2-enoyl-CoA. Tetradecanoyl-CoA + FAD <=> trans-Tetradec-2-enoyl-CoA + FADH2 (R03990, EC 1.3.3.6, 1.3.8.7, 1.3.8.8, 1.3.8.9). Catalysed by acyl-CoA oxidase: acox3, acox1; acyl-CoA dehydrogenase: acadm; long-chain-acyl-CoA dehydrogenase: acadl; very long chain acyl-CoA dehydrogenase: acadvl.
Step 6: trans-Tetradec-2-enoyl-CoA <=> (S)-3-Hydroxytetradecanoyl-CoA. (S)-3-Hydroxytetradecanoyl-CoA <=> trans-Tetradec-2-enoyl-CoA + H2O (R04740, EC 4.2.1.17). Catalysed by enoyl-CoA hydratase: echs1; enoyl-CoA hydratase / 3-hydroxyacyl-CoA dehydrogenase / 3,2-trans-enoyl-CoA isomerase: ehhadh; enoyl-CoA hydratase / long-chain 3-hydroxyacyl-CoA dehydrogenase: hadhaa, hadhab.
Step 7: (S)-3-Hydroxytetradecanoyl-CoA <=> 3-Oxotetradecanoyl-CoA. (S)-3-Hydroxytetradecanoyl-CoA + NAD+ <=> 3-Oxotetradecanoyl-CoA + NADH (R04739, EC 1.1.1.211, 1.1.1.35). Catalysed by 3-hydroxyacyl-CoA dehydrogenase: hadh; enoyl-CoA hydratase / 3-hydroxyacyl-CoA dehydrogenase / 3,2-trans-enoyl-CoA isomerase: ehhadh; enoyl-CoA hydratase / long-chain 3-hydroxyacyl-CoA dehydrogenase: hadhaa, hadhab.
Step 8: 3-Oxotetradecanoyl-CoA <=> Lauroyl-CoA + Acetyl-CoA. Lauroyl-CoA + Acetyl-CoA <=> CoA + 3-Oxotetradecanoyl-CoA (R03858, EC 2.3.1.16). Catalysed by acetyl-CoA acyltransferase 2: acaa2; acetyl-CoA acyltransferase: hadhb; acetyl-CoA acyltransferase 1: acaa1.
Step 9: Lauroyl-CoA => 2-trans-Dodecenoyl-CoA. Lauroyl-CoA + FAD <=> 2-trans-Dodecenoyl-CoA + FADH2 (R03857, EC 1.3.3.6, 1.3.8.7, 1.3.8.8). Catalysed by acyl-CoA oxidase: acox3, acox1; acyl-CoA dehydrogenase: acadm; long-chain-acyl-CoA dehydrogenase: acadl.
Step 10: 2-trans-Dodecenoyl-CoA <=> (S)-3-Hydroxydodecanoyl-CoA. (S)-3-Hydroxydodecanoyl-CoA <=> 2-trans-Dodecenoyl-CoA + H2O (R04170, EC 4.2.1.17). Catalysed by enoyl-CoA hydratase: echs1; enoyl-CoA hydratase / 3-hydroxyacyl-CoA dehydrogenase / 3,2-trans-enoyl-CoA isomerase: ehhadh; enoyl-CoA hydratase / long-chain 3-hydroxyacyl-CoA dehydrogenase: hadhaa, hadhab.
Step 11: (S)-3-Hydroxydodecanoyl-CoA <=> 3-Oxododecanoyl-CoA. (S)-3-Hydroxydodecanoyl-CoA + NAD+ <=> 3-Oxododecanoyl-CoA + NADH + H+ (R04741, EC 1.1.1.211, 1.1.1.35). Catalysed by 3-hydroxyacyl-CoA dehydrogenase: hadh; enoyl-CoA hydratase / 3-hydroxyacyl-CoA dehydrogenase / 3,2-trans-enoyl-CoA isomerase: ehhadh; enoyl-CoA hydratase / long-chain 3-hydroxyacyl-CoA dehydrogenase: hadhaa, hadhab.
Step 12: 3-Oxododecanoyl-CoA <=> Decanoyl-CoA + Acetyl-CoA. Decanoyl-CoA + Acetyl-CoA <=> CoA + 3-Oxododecanoyl-CoA (R04742, EC 2.3.1.16). Catalysed by acetyl-CoA acyltransferase 2: acaa2; acetyl-CoA acyltransferase: hadhb; acetyl-CoA acyltransferase 1: acaa1.
Step 13: Decanoyl-CoA => trans-Dec-2-enoyl-CoA. Decanoyl-CoA + FAD <=> trans-Dec-2-enoyl-CoA + FADH2 (R04754, EC 1.3.3.6, 1.3.8.7, 1.3.8.8). Catalysed by acyl-CoA oxidase: acox3, acox1; acyl-CoA dehydrogenase: acadm; long-chain-acyl-CoA dehydrogenase: acadl.
Step 14: trans-Dec-2-enoyl-CoA <=> (S)-Hydroxydecanoyl-CoA. (S)-Hydroxydecanoyl-CoA <=> trans-Dec-2-enoyl-CoA + H2O (R04744, EC 4.2.1.17). Catalysed by enoyl-CoA hydratase: echs1; enoyl-CoA hydratase / 3-hydroxyacyl-CoA dehydrogenase / 3,2-trans-enoyl-CoA isomerase: ehhadh; enoyl-CoA hydratase / long-chain 3-hydroxyacyl-CoA dehydrogenase: hadhaa, hadhab.
Step 15: (S)-Hydroxydecanoyl-CoA <=> 3-Oxodecanoyl-CoA. (S)-Hydroxydecanoyl-CoA + NAD+ <=> 3-Oxodecanoyl-CoA + NADH + H+ (R04743, EC 1.1.1.211, 1.1.1.35). Catalysed by 3-hydroxyacyl-CoA dehydrogenase: hadh; enoyl-CoA hydratase / 3-hydroxyacyl-CoA dehydrogenase / 3,2-trans-enoyl-CoA isomerase: ehhadh; enoyl-CoA hydratase / long-chain 3-hydroxyacyl-CoA dehydrogenase: hadhaa, hadhab.
Step 16: 3-Oxodecanoyl-CoA <=> Octanoyl-CoA + Acetyl-CoA. Octanoyl-CoA + Acetyl-CoA <=> CoA + 3-Oxodecanoyl-CoA (R03778, EC 2.3.1.16). Catalysed by acetyl-CoA acyltransferase 2: acaa2; acetyl-CoA acyltransferase: hadhb; acetyl-CoA acyltransferase 1: acaa1.
Step 17: Octanoyl-CoA => trans-Oct-2-enoyl-CoA. Octanoyl-CoA + FAD <=> trans-Oct-2-enoyl-CoA + FADH2 (R03777, EC 1.3.3.6, 1.3.8.7, 1.3.8.8). Catalysed by acyl-CoA oxidase: acox3, acox1; acyl-CoA dehydrogenase: acadm; long-chain-acyl-CoA dehydrogenase: acadl.
Step 18: trans-Oct-2-enoyl-CoA <=> (S)-3-Hydroxyoctanoyl-CoA. (S)-3-Hydroxyoctanoyl-CoA <=> trans-Oct-2-enoyl-CoA + H2O (R04746, EC 4.2.1.17). Catalysed by enoyl-CoA hydratase: echs1; enoyl-CoA hydratase / 3-hydroxyacyl-CoA dehydrogenase / 3,2-trans-enoyl-CoA isomerase: ehhadh; enoyl-CoA hydratase / long-chain 3-hydroxyacyl-CoA dehydrogenase: hadhaa, hadhab.
Step 19: (S)-3-Hydroxyoctanoyl-CoA <=> 3-Oxooctanoyl-CoA. (S)-3-Hydroxyoctanoyl-CoA + NAD+ <=> 3-Oxooctanoyl-CoA + NADH + H+ (R04745, EC 1.1.1.211, 1.1.1.35). Catalysed by 3-hydroxyacyl-CoA dehydrogenase: hadh; enoyl-CoA hydratase / 3-hydroxyacyl-CoA dehydrogenase / 3,2-trans-enoyl-CoA isomerase: ehhadh; enoyl-CoA hydratase / long-chain 3-hydroxyacyl-CoA dehydrogenase: hadhaa, hadhab.
Step 20: 3-Oxooctanoyl-CoA <=> Hexanoyl-CoA + Acetyl-CoA. Hexanoyl-CoA + Acetyl-CoA <=> CoA + 3-Oxooctanoyl-CoA (R04747, EC 2.3.1.16). Catalysed by acetyl-CoA acyltransferase 2: acaa2; acetyl-CoA acyltransferase: hadhb; acetyl-CoA acyltransferase 1: acaa1.
Step 21: Hexanoyl-CoA => trans-Hex-2-enoyl-CoA. Hexanoyl-CoA + FAD <=> trans-Hex-2-enoyl-CoA + FADH2 (R04751, EC 1.3.3.6, 1.3.8.1, 1.3.8.5, 1.3.8.7, 1.3.8.8). Catalysed by acyl-CoA oxidase: acox3, acox1; butyryl-CoA dehydrogenase: acads (133465008); acyl-CoA dehydrogenase: acadm; long-chain-acyl-CoA dehydrogenase: acadl; short-chain 2-methylacyl-CoA dehydrogenase: acadsb (133469100).
Step 22: trans-Hex-2-enoyl-CoA <=> (S)-Hydroxyhexanoyl-CoA. (S)-Hydroxyhexanoyl-CoA <=> trans-Hex-2-enoyl-CoA + H2O (R04749, EC 4.2.1.17). Catalysed by enoyl-CoA hydratase: echs1; enoyl-CoA hydratase / 3-hydroxyacyl-CoA dehydrogenase / 3,2-trans-enoyl-CoA isomerase: ehhadh; enoyl-CoA hydratase / long-chain 3-hydroxyacyl-CoA dehydrogenase: hadhaa, hadhab.
Step 23: (S)-Hydroxyhexanoyl-CoA <=> 3-Oxohexanoyl-CoA. (S)-Hydroxyhexanoyl-CoA + NAD+ <=> 3-Oxohexanoyl-CoA + NADH + H+ (R04748, EC 1.1.1.211, 1.1.1.35). Catalysed by 3-hydroxyacyl-CoA dehydrogenase: hadh; enoyl-CoA hydratase / 3-hydroxyacyl-CoA dehydrogenase / 3,2-trans-enoyl-CoA isomerase: ehhadh; enoyl-CoA hydratase / long-chain 3-hydroxyacyl-CoA dehydrogenase: hadhaa, hadhab.
Step 24: 3-Oxohexanoyl-CoA <=> Butanoyl-CoA + Acetyl-CoA. Acetyl-CoA + Butanoyl-CoA <=> CoA + 3-Oxohexanoyl-CoA (R01177, EC 2.3.1.16, 2.3.1.9). Catalysed by acetyl-CoA C-acetyltransferase: acat1 (133467024), acat2 (133468449); acetyl-CoA acyltransferase 2: acaa2; acetyl-CoA acyltransferase: hadhb; acetyl-CoA acyltransferase 1: acaa1.
Step 25: Butanoyl-CoA => Crotonoyl-CoA. Butanoyl-CoA + FAD <=> FADH2 + Crotonoyl-CoA (R01175, EC 1.3.3.6, 1.3.8.1, 1.3.8.7). Catalysed by acyl-CoA oxidase: acox3, acox1; butyryl-CoA dehydrogenase: acads; acyl-CoA dehydrogenase: acadm; short-chain 2-methylacyl-CoA dehydrogenase: acadsb.
Step 26: Crotonoyl-CoA <=> (S)-3-Hydroxybutanoyl-CoA. (S)-3-Hydroxybutanoyl-CoA <=> Crotonoyl-CoA + H2O (R03026, EC 4.2.1.17). Catalysed by enoyl-CoA hydratase: echs1; enoyl-CoA hydratase / 3-hydroxyacyl-CoA dehydrogenase / 3,2-trans-enoyl-CoA isomerase: ehhadh; enoyl-CoA hydratase / long-chain 3-hydroxyacyl-CoA dehydrogenase: hadhaa, hadhab.
Step 27: (S)-3-Hydroxybutanoyl-CoA <=> Acetoacetyl-CoA. (S)-3-Hydroxybutanoyl-CoA + NAD+ <=> Acetoacetyl-CoA + NADH + H+ (R01975, EC 1.1.1.35). Catalysed by 3-hydroxyacyl-CoA dehydrogenase: hadh; enoyl-CoA hydratase / 3-hydroxyacyl-CoA dehydrogenase / 3,2-trans-enoyl-CoA isomerase: ehhadh.
Step 28: Acetoacetyl-CoA <=> Acetyl-CoA. 2 Acetyl-CoA <=> CoA + Acetoacetyl-CoA (R00238, EC 2.3.1.16, 2.3.1.9). Catalysed by acetyl-CoA C-acetyltransferase: acat1, acat2; acetyl-CoA acyltransferase 2: acaa2; acetyl-CoA acyltransferase: hadhb; acetyl-CoA acyltransferase 1: acaa1.

[Further reactions]
* Hexadecanoic acid <=> Palmitoyl-CoA. ATP + Hexadecanoic acid + CoA <=> AMP + Palmitoyl-CoA + Diphosphate (R01280, EC 6.2.1.3). Catalysed by long-chain-fatty-acid---CoA ligase: acsl6 (133466769), acsl5 (133468921), acsl2 (133475033), acsl1a (133477219), acsl3a (133482745), 133484748, acsl4a (133485253), acsl3b (133488811); long-chain-fatty-acid---CoA ligase: 133474894, acsbg2 (133481019).
* L-Palmitoylcarnitine => Palmitoyl-CoA. Palmitoyl-CoA + L-Carnitine <=> CoA + L-Palmitoylcarnitine (R01923, EC 2.3.1.21). Catalysed by carnitine O-palmitoyltransferase 1, liver isoform: cpt1a2b (133466529), 133469818, cpt1ab (133477607), cpt1b (133477820); carnitine O-palmitoyltransferase 2: cpt2 (133480291).
* Glutaryl-CoA => Crotonoyl-CoA. Glutaryl-CoA + FAD <=> FADH2 + Crotonoyl-CoA + CO2 (R02487, EC 1.3.8.6). Catalysed by glutaryl-CoA dehydrogenase: 133466182, 133476379.
* cis,cis-3,6-Dodecadienoyl-CoA <=> trans,cis-Lauro-2,6-dienoyl-CoA (R04756, EC 5.3.3.8). Catalysed by enoyl-CoA hydratase / 3-hydroxyacyl-CoA dehydrogenase / 3,2-trans-enoyl-CoA isomerase: ehhadh; Delta3-Delta2-enoyl-CoA isomerase: eci1 (133466000); Delta3-Delta2-enoyl-CoA isomerase: eci2 (133470589).
* Primary alcohol <=> Aldehyde. Primary alcohol + NAD+ <=> Aldehyde + NADH + H+ (R00623, EC 1.1.1.1). Catalysed by S-(hydroxymethyl)glutathione dehydrogenase / alcohol dehydrogenase: 133484646, 133487350.
* Aldehyde <=> Fatty acid. Aldehyde + NAD+ + H2O <=> Fatty acid + NADH + H+ (R00631, EC 1.2.1.3). Catalysed by aldehyde dehydrogenase (NAD+): aldh16a1 (133465580), aldh3a2b (133466832), 133479626, 133482201; aldehyde dehydrogenase family 9 member A1: aldh9a1a.1 (133480294), aldh9a1b (133488619); aldehyde dehydrogenase family 7 member A1: aldh7a1 (133480652).
* Fatty acid => omega-Hydroxy fatty acid. Fatty acid + Oxygen + [Reduced NADPH---hemoprotein reductase] <=> omega-Hydroxy fatty acid + [Oxidized NADPH---hemoprotein reductase] + H2O (R01348, EC 1.14.14.80). Catalysed by long-chain fatty acid omega-monooxygenase: cyp2u1 (133476852).

Name of this pathway: Fatty acid degradation - Phyllopteryx taeniolatus (common seadragon)
KEGG pathway ptao00071
Class: Metabolism > Lipid metabolism

[Modules complete in this genome]
* beta-Oxidation, acyl-CoA synthesis (M00086)
* beta-Oxidation (M00087)
